AGORA2 Photorhabdus luminescens BA1: Beta-alanine metabolism
Organism: Photorhabdus luminescens BA1
3 reactions and 3 genes.
Reactions are grouped by the subsystem they have in other AGORA2 strains.

reaction | equation | compartment | EC | gene rule | PMID
Aminobutyraldehyde Dehydrogenase | 4-Aminobutanal + H2O + NAD+ -> 4-Aminobutanoate + 2 H+ + NADH | cytoplasm | 1.2.1.-, 1.2.1.19, 1.2.1.3 | BA1DRAFT_RS03710 | -
Aspartate 1-Decarboxylase | L-aspartate + H+ -> beta-alanine + CO2 | cytoplasm | 4.1.1.11, 4.1.1.15 | BA1DRAFT_RS20340 | -
B-alanine-pyruvate aminotransferase | beta-alanine + Pyruvate <-> L-alanine + 3-oxopropanoate | cytoplasm | 2.6.1.18 | BA1DRAFT_RS14865 | -

Genes: BA1DRAFT_RS03710, BA1DRAFT_RS14865, BA1DRAFT_RS20340